A KEGG organism pathway
Organism: Sulfurisphaera javensis (Prokaryotes > Archaea > Thermoproteota > Sulfurisphaera)
The steps and any description are KEGG's general ones. This genome's genes are matched to them by orthology.
Only part of this genome's gene assignments is listed here.

Reaction sequence 1 (genes listed for only part of it):
1) 5-Phospho-alpha-D-ribose 1-diphosphate <=> 1-(5-Phospho-D-ribosyl)-ATP. 1-(5-Phospho-D-ribosyl)-ATP + Diphosphate <=> ATP + 5-Phospho-alpha-D-ribose 1-diphosphate (R01071, EC 2.4.2.17). Catalysed by ATP phosphoribosyltransferase: hisG (SJAV_24300).
2) 1-(5-Phospho-D-ribosyl)-ATP => Phosphoribosyl-AMP. 1-(5-Phospho-D-ribosyl)-ATP + H2O <=> Phosphoribosyl-AMP + Diphosphate (R04035, EC 3.6.1.31). Catalysed by phosphoribosyl-ATP pyrophosphohydrolase: hisE (SJAV_24350).
3) Phosphoribosyl-AMP => 5-(5-Phospho-D-ribosylaminoformimino)-1-(5-phosphoribosyl)-imidazole-4-carboxamide. Phosphoribosyl-AMP + H2O <=> 5-(5-Phospho-D-ribosylaminoformimino)-1-(5-phosphoribosyl)-imidazole-4-carboxamide (R04037, EC 3.5.4.19). Catalysed by phosphoribosyl-AMP cyclohydrolase: hisI (SJAV_24370).
4) 5-(5-Phospho-D-ribosylaminoformimino)-1-(5-phosphoribosyl)-imidazole-4-carboxamide <=> N-(5'-Phospho-D-1'-ribulosylformimino)-5-amino-1-(5''-phospho-D-ribosyl)-4-imidazolecarboxamide (R04640, EC 5.3.1.16). Catalysed by phosphoribosylformimino-5-aminoimidazole carboxamide ribotide isomerase: hisA (SJAV_24310).
5) N-(5'-Phospho-D-1'-ribulosylformimino)-5-amino-1-(5''-phospho-D-ribosyl)-4-imidazolecarboxamide => D-erythro-1-(Imidazol-4-yl)glycerol 3-phosphate. N-(5'-Phospho-D-1'-ribulosylformimino)-5-amino-1-(5''-phospho-D-ribosyl)-4-imidazolecarboxamide + L-Glutamine <=> D-erythro-1-(Imidazol-4-yl)glycerol 3-phosphate + 1-(5'-Phosphoribosyl)-5-amino-4-imidazolecarboxamide + L-Glutamate (R04558, EC 4.3.2.10). Catalysed by imidazole glycerol-phosphate synthase subunit HisF: hisF (SJAV_24330); imidazole glycerol-phosphate synthase subunit HisH: hisH (SJAV_24360).
6) D-erythro-1-(Imidazol-4-yl)glycerol 3-phosphate => 3-(Imidazol-4-yl)-2-oxopropyl phosphate. D-erythro-1-(Imidazol-4-yl)glycerol 3-phosphate <=> 3-(Imidazol-4-yl)-2-oxopropyl phosphate + H2O (R03457, EC 4.2.1.19). Catalysed by imidazoleglycerol-phosphate dehydratase: hisBd (SJAV_24320).
7) 3-(Imidazol-4-yl)-2-oxopropyl phosphate <=> L-Histidinol phosphate. L-Histidinol phosphate + 2-Oxoglutarate <=> 3-(Imidazol-4-yl)-2-oxopropyl phosphate + L-Glutamate (R03243, EC 2.6.1.9). Catalysed by histidinol-phosphate aminotransferase: SJAV_11380, hisC (SJAV_24290).
8) L-Histidinol phosphate => L-Histidinol. Reaction R03013.
9) L-Histidinol => L-Histidinal. L-Histidinol + NAD+ <=> L-Histidinal + NADH + H+ (R03012, EC 1.1.1.23). Catalysed by histidinol dehydrogenase: hisD (SJAV_24340).
10) L-Histidinal => L-Histidine. L-Histidinal + H2O + NAD+ <=> L-Histidine + NADH + H+ (R01163, EC 1.1.1.23). Catalysed by histidinol dehydrogenase: hisD.

This pathway is Histidine metabolism - Sulfurisphaera javensis.
KEGG pathway sjv00340
Class: Metabolism > Amino acid metabolism
